Organism: Marixanthomonas SCSIO 43207, genome GCF_019904255.1 (Bacteroidota); 1 of 3 orthologous groups of one pathway present.

- SrkA, Homoserine kinase (COG2334; EC 2.7.1.39): INR76_RS06305 (WP_223109809.1, 1001 aa)
Not found in this genome: ThrB (COG0083), ThrC (COG0498)

Pathway or system: Threonine biosynthesis.
